A KEGG organism pathway
Organism: Xylocopilactobacillus apicola (Prokaryotes > Bacteria > Bacilli > Xylocopilactobacillus)
Projected from a reference pathway through KEGG orthologs, so not all of it need apply to this organism.

Reactions:
* 2-Hydroxymuconate <=> gamma-Oxalocrotonate (R03966, EC 5.3.2.6). Catalysed by 4-oxalocrotonate tautomerase: XA3_10590.
* 2-Carboxy-2,5-dihydro-5-oxofuran-2-acetate <=> 2-Oxo-2,3-dihydrofuran-5-acetate. 2-Carboxy-2,5-dihydro-5-oxofuran-2-acetate <=> 2-Oxo-2,3-dihydrofuran-5-acetate + CO2 (R03470, EC 4.1.1.44). Catalysed by 4-carboxymuconolactone decarboxylase: pcaC (XA3_05050), XA3_13530, XA3_17890.
* Acetoacetyl-CoA => Acetyl-CoA. 2 Acetyl-CoA <=> CoA + Acetoacetyl-CoA (R00238, EC 2.3.1.9). Catalysed by acetyl-CoA C-acetyltransferase: thil (XA3_13250).

The pathway described above: Benzoate degradation - Xylocopilactobacillus apicola
KEGG pathway xap00362
Class: Metabolism > Xenobiotics biodegradation and metabolism
